# External stimuli response > pathogen > effector-triggered immunity (ETI) network > EDS1-PAD4/SAG101 signalling heterodimers > component EDS1

Organism: Calamus simplicifolius
Source: MapMan bin assignment (PLAZA 5.0)

Genes assigned to this bin (3):
- CALSI_Maker00047799
- CALSI_Maker00017439
- CALSI_Maker00038010

Identifier: 26.9.2.4.1
Parent bin: External stimuli response > pathogen > effector-triggered immunity (ETI) network > EDS1-PAD4/SAG101 signalling heterodimers
